Organism: Frigoriflavimonas asaccharolytica. Proteins placed by automatic annotation (unreviewed entries).

Sub-pathway: lipid IV(A) from (3R)-3-hydroxytetradecanoyl-[acyl-carrier-protein] and UDP-N-acetyl-alpha-D-glucosamine
Step 2 of 6: UDP-3-O-acyl-N-acetylglucosamine deacetylase (EC 3.5.1.108); 3-hydroxyacyl-[acyl-carrier-protein] dehydratase (EC 4.2.1.59). Genes: fabZ (HNQ03_000761, A0A8J8G8Z6)
  a UDP-3-O-[(3R)-3-hydroxyacyl]-N-acetyl-alpha-D-glucosamine + H2O = a UDP-3-O-[(3R)-3-hydroxyacyl]-alpha-D-glucosamine + acetate [RHEA:67816]
  a (3R)-hydroxyacyl-[ACP] = a (2E)-enoyl-[ACP] + H2O [RHEA:13097]
Step 6 of 6: tetraacyldisaccharide 4'-kinase (EC 2.7.1.130). Genes: lpxK (HNQ03_003041, A0A8J8KCR8)
  a lipid A disaccharide + ATP = a lipid IVA + ADP + H(+) [RHEA:67840]

Pathway: lipid IV(A) biosynthesis (glycolipid biosynthesis) in Frigoriflavimonas asaccharolytica.
